Glycerophospholipid metabolism in Faecalibacterium cf prausnitzii KLE1255
Subsystem of AGORA2 Faecalibacterium cf prausnitzii KLE1255, a genome-scale metabolic model of Faecalibacterium cf prausnitzii KLE1255, version 2.01. It holds 139 reactions and 19 genes.

- 14-methyl-hexa-decanoyl-ACP + CoA ⇌ acyl carrier protein + fa12coa,Anteiso-C17:0 CoA Anteisoheptadecanoyl-CoA in the cytosol. 14-methyl-hexa-decanoyl-ACP[acyl-carrier-protein] transferase (EC 2.3.1.180), encoded by 748224.3.peg.660.
- 2-methylbutanoyl-CoA(4-) + acyl carrier protein ⇌ 2-methylbutanoyl-ACP,2-methylbutyryl-ACP + CoA in the cytosol. 2-methylbutanoyl-CoA[acyl-carrier-protein] transferase (EC 2.3.1.180), encoded by 748224.3.peg.660.
- 12-methyl-tetra-decanoyl-ACP + CoA ⇌ acyl carrier protein + fa4coa,Anteiso-C15:0 CoA Anteisopentadecanoyl-CoA in the cytosol. 12-methyl-tetra-decanoyl-ACP[acyl-carrier-protein] transferase (EC 2.3.1.180), encoded by 748224.3.peg.660.
- acyl carrier protein + isobutyryl-CoA(4-) ⇌ 2-methylpropionyl-ACP,isobutyryl-ACP + CoA in the cytosol. 2-methylpropionyl-CoA[acyl-carrier-protein] transferase (EC 2.3.1.180), encoded by 748224.3.peg.660.
- 14-methyl-pentadecanoyl-ACP + CoA ⇌ acyl carrier protein + fa6coa,Iso-C16:0 CoA Isohexadecanoyl-CoA in the cytosol. 14-methyl-pentadecanoyl-ACP[acyl-carrier-protein] transferase (EC 2.3.1.180), encoded by 748224.3.peg.660.
- 15-methyl-hexa-decanoyl-ACP + CoA ⇌ acyl carrier protein + fa11coa, Iso-C17:0 CoA Isoheptadecanoyl-CoA in the cytosol. 15-methyl-hexa-decanoyl-ACP[acyl-carrier-protein] transferase (EC 2.3.1.180), encoded by 748224.3.peg.660.
- 13-methyl-tetra-decanoyl-ACP + CoA ⇌ acyl carrier protein + fa3coa,Iso-C15:0 CoA Isopentadecanoyl-CoA in the cytosol. 13-methyl-tetra-decanoyl-ACP[acyl-carrier-protein] transferase (EC 2.3.1.180), encoded by 748224.3.peg.660.
- 12-methyl-tridecanoyl-ACP + CoA ⇌ acyl carrier protein + fa1coa,Iso-C14:0 CoA Isotetradecanoyl-CoA in the cytosol. 12-methyl-tridecanoyl-ACP[acyl-carrier-protein] transferase (EC 2.3.1.180), encoded by 748224.3.peg.660.
- acyl carrier protein + Isovaleryl-CoA ⇌ 3-methylbutanoyl-ACP,isovaleryl-ACP + CoA in the cytosol. 3-methylbutanoyl-CoA[acyl-carrier-protein] transferase (EC 2.3.1.180), encoded by 748224.3.peg.660.
- CoA + Palmitoyl-ACP (n-C16:0ACP) ⇌ acyl carrier protein + Palmitoyl-CoA (n-C16:0CoA) in the cytosol. hexadecanoyl-ACP[acyl-carrier-protein] transferase (EC 2.3.1.180), encoded by 748224.3.peg.660.
- CoA + Octadecanoyl-ACP (n-C18:0ACP) ⇌ acyl carrier protein + Stearoyl-CoA (n-C18:0CoA) in the cytosol. stearyl-ACP[acyl-carrier-protein] transferase (EC 2.3.1.180), encoded by 748224.3.peg.660.
- CoA + Myristoyl-ACP (n-C14:0ACP) ⇌ acyl carrier protein + Tetradecanoyl-CoA (n-C14:0CoA) in the cytosol. tetradecanoyl-ACP[acyl-carrier-protein] transferase (EC 2.3.1.180), encoded by 748224.3.peg.660.
- 1-tetradecanoyl-sn-glycerol 3-phosphate + Tetradecanoyl-CoA (n-C14:0CoA) → CoA + 1,2-ditetradecanoyl-sn-glycerol 3-phosphate in the cytosol. myristoyl-1-acylglycerol-3-phosphate O-acyltransferase (EC 2.3.1.51), encoded by 748224.3.peg.1632 or 748224.3.peg.2014.
- CTP + H+ + 1,2-ditetradecanoyl-sn-glycerol 3-phosphate → CDP-1,2-ditetradecanoylglycerol + Diphosphate in the cytosol. CDP-diacylglycerol synthetase (n-C14:0) (EC 2.7.7.41), encoded by 748224.3.peg.2456.
- CDP-1,2-ditetradecanoylglycerol + Glycerol 3-phosphate → CMP + H+ + Phosphatidylglycerophosphate (ditetradecanoyl, n-C14:0) in the cytosol. Phosphatidylglycerol synthase (n-C14:0) (EC 2.7.8.5), encoded by 748224.3.peg.254.
- H2O + Phosphatidylglycerophosphate (ditetradecanoyl, n-C14:0) → Phosphatidylglycerol (ditetradecanoyl, n-C14:0) + phosphate in the cytosol. phosphatidylglycerol phosphate phosphatase (n-C14:0) (EC 3.1.3.27), encoded by 748224.3.peg.1963.
- 2 Phosphatidylglycerol (ditetradecanoyl, n-C14:0) ⇌ cardiolipin (tetratetradecanoyl, n-C14:0) + Glycerol in the cytosol. myristoyl-cardiolipin synthase (EC 2.7.8.-), encoded by 748224.3.peg.2667 or 748224.3.peg.308 or 748224.3.peg.516.
- 2 Phosphatidylglycerol (dihexadecanoyl, n-C16:0) ⇌ cardiolipin (tetrahexadecanoyl, n-C16:0) + Glycerol in the cytosol. palmitoyl-cardiolipin synthase (EC 2.7.8.-), encoded by 748224.3.peg.2667 or 748224.3.peg.308 or 748224.3.peg.516.
- 2 Phosphatidylglycerol (dioctadecanoyl, n-C18:0) ⇌ cardiolipin (tetraoctadecanoyl, n-C18:0) + Glycerol in the cytosol. stearoyl-cardiolipin synthase (EC 2.7.8.-), encoded by 748224.3.peg.2667 or 748224.3.peg.308 or 748224.3.peg.516.
- 2 Phosphatidylglycerol (12-methyl-tetradecanoyl, anteiso-C15) ⇌ cardiolipin (12-methyl-tetradecanoyl, anteiso-C15) + Glycerol in the cytosol. anteisopentadecanoyl-cardiolipin synthase (EC 2.7.8.-), encoded by 748224.3.peg.2667 or 748224.3.peg.308 or 748224.3.peg.516.
- 2 Phosphatidylglycerol (14-methyl-hexadecanoyl, anteiso-C17) ⇌ cardiolipin (14-methyl-hexadecanoyl, anteiso-C17) + Glycerol in the cytosol. anteisoheptadecanoyl-cardiolipin synthase (EC 2.7.8.-), encoded by 748224.3.peg.2667 or 748224.3.peg.308 or 748224.3.peg.516.
- 2 Phosphatidylglycerol (12-methyltridecanoyl, iso-C14) ⇌ cardiolipin (12-methyl-tridecanoyl, iso-C14) + Glycerol in the cytosol. isotetradecanoyl-cardiolipin synthase (EC 2.7.8.-), encoded by 748224.3.peg.2667 or 748224.3.peg.308 or 748224.3.peg.516.
- 2 Phosphatidylglycerol (13-methyltetradecanoyl, iso-C15) ⇌ cardiolipin (13-methyl-tetradecanoyl, iso-C15) + Glycerol in the cytosol. isopentadecanoyl-cardiolipin synthase (EC 2.7.8.-), encoded by 748224.3.peg.2667 or 748224.3.peg.308 or 748224.3.peg.516.
- 2 Phosphatidylglycerol (14-methylpentadecanoyl, iso-C16) ⇌ cardiolipin (14-methyl-pentadecanoyl, iso-C16) + Glycerol in the cytosol. isohexadecanoyl-cardiolipin synthase (EC 2.7.8.-), encoded by 748224.3.peg.2667 or 748224.3.peg.308 or 748224.3.peg.516.
- 2 Phosphatidylglycerol (15-methyl-hexadecanoyl, iso-C17) ⇌ cardiolipin (15-methyl-hexadecanoyl, iso-C17) + Glycerol in the cytosol. isoheptadecanoyl-cardiolipin synthase (EC 2.7.8.-), encoded by 748224.3.peg.2667 or 748224.3.peg.308 or 748224.3.peg.516.
- ATP + Glycerol → ADP + Glycerol 3-phosphate + H+ in the cytosol. Glycerol Kinase (EC 2.7.1.30), encoded by 748224.3.peg.1679.
- Dodecanoyl-ACP (n-C12:0ACP) + Glycerol 3-phosphate → 1-acyl-sn-glycerol 3-phosphate(2-) + acyl carrier protein in the cytosol. glycerol-3-phosphate acyltransferase (C12:0) (EC 2.3.1.15), encoded by 748224.3.peg.1894 and 748224.3.peg.2056.
- 1-acyl-sn-glycerol 3-phosphate(2-) + Dodecanoyl-ACP (n-C12:0ACP) → acyl carrier protein + 1,2-didodecanoyl-sn-glycerol 3-phosphate in the cytosol. 1-tetradecanoyl-sn-glycerol 3-phosphate O-acyltransferase (n-C12:0) (EC 2.3.1.51), encoded by 748224.3.peg.1632 or 748224.3.peg.2014.
- CTP + H+ + 1,2-didodecanoyl-sn-glycerol 3-phosphate → CDP-1,2-didodecanoylglycerol + Diphosphate in the cytosol. CDP-diacylglycerol synthetase (n-C12:0) (EC 2.7.7.41), encoded by 748224.3.peg.2456.
- CDP-1,2-didodecanoylglycerol + Glycerol 3-phosphate → CMP + H+ + Phosphatidylglycerophosphate (didodecanoyl, n-C12:0) in the cytosol. Phosphatidylglycerol synthase (n-C12:0) (EC 2.7.8.5), encoded by 748224.3.peg.254.
- H2O + Phosphatidylglycerophosphate (didodecanoyl, n-C12:0) → Phosphatidylglycerol (didodecanoyl, n-C12:0) + phosphate in the cytosol. phosphatidylglycerol phosphate phosphatase (n-C14:0) (EC 3.1.3.27), encoded by 748224.3.peg.1963.
- 1-acyl-sn-glycerol 3-phosphate(2-) + H2O → laurate + Glycerol 3-phosphate + H+ in the cytosol. Lysophospholipase L1 (2-acylglycerophosphotidate, n-C12:0) (EC 3.1.1.5), encoded by 748224.3.peg.506.
- Glycerol 3-phosphate + Myristoyl-ACP (n-C14:0ACP) → 1-tetradecanoyl-sn-glycerol 3-phosphate + acyl carrier protein in the cytosol. glycerol-3-phosphate acyltransferase (C14:0) (EC 2.3.1.15), encoded by 748224.3.peg.1894 and 748224.3.peg.2056.
- 1-tetradecanoyl-sn-glycerol 3-phosphate + Myristoyl-ACP (n-C14:0ACP) → acyl carrier protein + 1,2-ditetradecanoyl-sn-glycerol 3-phosphate in the cytosol. 1-tetradecanoyl-sn-glycerol 3-phosphate O-acyltransferase (n-C14:0) (EC 2.3.1.51), encoded by 748224.3.peg.1632 or 748224.3.peg.2014.
- 1-tetradecanoyl-sn-glycerol 3-phosphate + H2O → Glycerol 3-phosphate + H+ + tetradecanoate (n-C14:0) in the cytosol. Lysophospholipase L1 (2-acylglycerophosphotidate, n-C14:0) (EC 3.1.1.5), encoded by 748224.3.peg.506.
- Glycerol 3-phosphate + cis-tetradec-7-enoyl-[acyl-carrier protein] (n-C14:1) → 1-tetradec-7-enoyl-sn-glycerol 3-phosphate + acyl carrier protein in the cytosol. glycerol-3-phosphate acyltransferase (C14:1) (EC 2.3.1.15), encoded by 748224.3.peg.1894 and 748224.3.peg.2056.
- 1-tetradec-7-enoyl-sn-glycerol 3-phosphate + cis-tetradec-7-enoyl-[acyl-carrier protein] (n-C14:1) → acyl carrier protein + 1,2-ditetradec-7-enoyl-sn-glycerol 3-phosphate in the cytosol. 1-tetradec-7-enoyl-sn-glycerol 3-phosphate O-acyltransferase (n-C14:1) (EC 2.3.1.51), encoded by 748224.3.peg.1632 or 748224.3.peg.2014.
- CTP + H+ + 1,2-ditetradec-7-enoyl-sn-glycerol 3-phosphate → CDP-1,2-ditetradec-7-enoylglycerol + Diphosphate in the cytosol. CDP-diacylglycerol synthetase (n-C14:1) (EC 2.7.7.41), encoded by 748224.3.peg.2456.
- CDP-1,2-ditetradec-7-enoylglycerol + Glycerol 3-phosphate → CMP + H+ + Phosphatidylglycerophosphate (ditetradec-7-enoyl, n-C14:1) in the cytosol. Phosphatidylglycerol synthase (n-C14:1) (EC 2.7.8.5), encoded by 748224.3.peg.254.
- H2O + Phosphatidylglycerophosphate (ditetradec-7-enoyl, n-C14:1) → Phosphatidylglycerol (ditetradec-7-enoyl, n-C14:1) + phosphate in the cytosol. phosphatidylglycerol phosphate phosphatase (n-C14:1) (EC 3.1.3.27), encoded by 748224.3.peg.1963.
- 1-tetradec-7-enoyl-sn-glycerol 3-phosphate + H2O → Glycerol 3-phosphate + H+ + tetradecenoate (n-C14:1) in the cytosol. Lysophospholipase L1 (2-acylglycerophosphotidate, n-C14:1) (EC 3.1.1.5), encoded by 748224.3.peg.506.
- Glycerol 3-phosphate + Palmitoyl-ACP (n-C16:0ACP) → 1-hexadecanoyl-sn-glycerol 3-phosphate + acyl carrier protein in the cytosol. glycerol-3-phosphate acyltransferase (C16:0) (EC 2.3.1.15), encoded by 748224.3.peg.1894 and 748224.3.peg.2056.
- 1-hexadecanoyl-sn-glycerol 3-phosphate + Palmitoyl-CoA (n-C16:0CoA) → CoA + 1,2-dihexadecanoyl-sn-glycerol 3-phosphate in the cytosol. palmitoyl-1-acylglycerol-3-phosphate O-acyltransferase (EC 2.3.1.51), encoded by 748224.3.peg.1632 or 748224.3.peg.2014.
- CTP + H+ + 1,2-dihexadecanoyl-sn-glycerol 3-phosphate → CDP-1,2-dihexadecanoylglycerol + Diphosphate in the cytosol. CDP-diacylglycerol synthetase (n-C16:0) (EC 2.7.7.41), encoded by 748224.3.peg.2456.
- CDP-1,2-dihexadecanoylglycerol + Glycerol 3-phosphate → CMP + H+ + Phosphatidylglycerophosphate (dihexadecanoyl, n-C16:0) in the cytosol. Phosphatidylglycerol synthase (n-C16:0) (EC 2.7.8.5), encoded by 748224.3.peg.254.
- H2O + Phosphatidylglycerophosphate (dihexadecanoyl, n-C16:0) → Phosphatidylglycerol (dihexadecanoyl, n-C16:0) + phosphate in the cytosol. phosphatidylglycerol phosphate phosphatase (n-C16:0) (EC 3.1.3.27), encoded by 748224.3.peg.1963.
- 1-hexadecanoyl-sn-glycerol 3-phosphate + Palmitoyl-ACP (n-C16:0ACP) → acyl carrier protein + 1,2-dihexadecanoyl-sn-glycerol 3-phosphate in the cytosol. 1-hexadecanoyl-sn-glycerol 3-phosphate O-acyltransferase (n-C16:0) (EC 2.3.1.51), encoded by 748224.3.peg.1632 or 748224.3.peg.2014.
- 1-hexadecanoyl-sn-glycerol 3-phosphate + H2O → Glycerol 3-phosphate + H+ + Hexadecanoate (n-C16:0) in the cytosol. Lysophospholipase L1 (2-acylglycerophosphotidate, n-C16:0) (EC 3.1.1.5), encoded by 748224.3.peg.506.
- Glycerol 3-phosphate + cis-hexadec-9-enoyl-[acyl-carrier protein] (n-C16:1) → 1-hexadec-9-enoyl-sn-glycerol 3-phosphate + acyl carrier protein in the cytosol. glycerol-3-phosphate acyltransferase (C16:1) (EC 2.3.1.15), encoded by 748224.3.peg.1894 and 748224.3.peg.2056.
- 1-hexadec-9-enoyl-sn-glycerol 3-phosphate + cis-hexadec-9-enoyl-[acyl-carrier protein] (n-C16:1) → acyl carrier protein + 1,2-dihexadec-9-enoyl-sn-glycerol 3-phosphate in the cytosol. 1-hexadec-7-enoyl-sn-glycerol 3-phosphate O-acyltransferase (n-C16:1) (EC 2.3.1.51), encoded by 748224.3.peg.1632 or 748224.3.peg.2014.
- CTP + H+ + 1,2-dihexadec-9-enoyl-sn-glycerol 3-phosphate → CDP-1,2-dihexadec-9-enoylglycerol + Diphosphate in the cytosol. CDP-diacylglycerol synthetase (n-C16:1) (EC 2.7.7.41), encoded by 748224.3.peg.2456.
- CDP-1,2-dihexadec-9-enoylglycerol + Glycerol 3-phosphate → CMP + H+ + Phosphatidylglycerophosphate (dihexadec-9-enoyl, n-C16:1) in the cytosol. Phosphatidylglycerol synthase (n-C16:1) (EC 2.7.8.5), encoded by 748224.3.peg.254.
- H2O + Phosphatidylglycerophosphate (dihexadec-9-enoyl, n-C16:1) → Phosphatidylglycerol (dihexadec-9-enoyl, n-C16:1) + phosphate in the cytosol. phosphatidylglycerol phosphate phosphatase (n-C16:1) (EC 3.1.3.27), encoded by 748224.3.peg.1963.
- 1-hexadec-9-enoyl-sn-glycerol 3-phosphate + H2O → Glycerol 3-phosphate + H+ + Hexadecenoate (n-C16:1) in the cytosol. Lysophospholipase L1 (2-acylglycerophosphotidate, n-C16:1) (EC 3.1.1.5), encoded by 748224.3.peg.506.
- Glycerol 3-phosphate + Octadecanoyl-ACP (n-C18:0ACP) → 1-octadecanoyl-sn-glycerol 3-phosphate + acyl carrier protein in the cytosol. glycerol-3-phosphate acyltransferase (C18:0) (EC 2.3.1.15), encoded by 748224.3.peg.1894 and 748224.3.peg.2056.
- 1-octadecanoyl-sn-glycerol 3-phosphate + Stearoyl-CoA (n-C18:0CoA) → CoA + 1,2-dioctadecanoyl-sn-glycerol 3-phosphate in the cytosol. stearoyl-1-acylglycerol-3-phosphate O-acyltransferase (EC 2.3.1.51), encoded by 748224.3.peg.1632 or 748224.3.peg.2014.
- CTP + H+ + 1,2-dioctadecanoyl-sn-glycerol 3-phosphate → CDP-1,2-dioctadecanoylglycerol + Diphosphate in the cytosol. CDP-diacylglycerol synthetase (n-C18:0) (EC 2.7.7.41), encoded by 748224.3.peg.2456.
- CDP-1,2-dioctadecanoylglycerol + Glycerol 3-phosphate → CMP + H+ + Phosphatidylglycerophosphate (dioctadecanoyl, n-C18:0) in the cytosol. Phosphatidylglycerol synthase (n-C18:0) (EC 2.7.8.5), encoded by 748224.3.peg.254.
- H2O + Phosphatidylglycerophosphate (dioctadecanoyl, n-C18:0) → Phosphatidylglycerol (dioctadecanoyl, n-C18:0) + phosphate in the cytosol. phosphatidylglycerol phosphate phosphatase (n-C18:0) (EC 3.1.3.27), encoded by 748224.3.peg.1963.
- 1-octadecanoyl-sn-glycerol 3-phosphate + Octadecanoyl-ACP (n-C18:0ACP) → acyl carrier protein + 1,2-dioctadecanoyl-sn-glycerol 3-phosphate in the cytosol. 1-octadecanoyl-sn-glycerol 3-phosphate O-acyltransferase (n-C18:0) (EC 2.3.1.51), encoded by 748224.3.peg.1632 or 748224.3.peg.2014.
- 1-octadecanoyl-sn-glycerol 3-phosphate + H2O → Glycerol 3-phosphate + H+ + octadecanoate (n-C18:0) in the cytosol. Lysophospholipase L1 (2-acylglycerophosphotidate, n-C18:0) (EC 3.1.1.5), encoded by 748224.3.peg.506.
- Glycerol 3-phosphate + cis-octadec-11-enoyl-[acyl-carrier protein] (n-C18:1) → 1-octadec-11-enoyl-sn-glycerol 3-phosphate + acyl carrier protein in the cytosol. glycerol-3-phosphate acyltransferase (C18:1) (EC 2.3.1.15), encoded by 748224.3.peg.1894 and 748224.3.peg.2056.
- 1-octadec-11-enoyl-sn-glycerol 3-phosphate + cis-octadec-11-enoyl-[acyl-carrier protein] (n-C18:1) → acyl carrier protein + 1,2-dioctadec-11-enoyl-sn-glycerol 3-phosphate in the cytosol. 1-octadec-7-enoyl-sn-glycerol 3-phosphate O-acyltransferase (n-C18:1) (EC 2.3.1.51), encoded by 748224.3.peg.1632 or 748224.3.peg.2014.
- CTP + H+ + 1,2-dioctadec-11-enoyl-sn-glycerol 3-phosphate → CDP-1,2-dioctadec-11-enoylglycerol + Diphosphate in the cytosol. CDP-diacylglycerol synthetase (n-C18:1) (EC 2.7.7.41), encoded by 748224.3.peg.2456.
- CDP-1,2-dioctadec-11-enoylglycerol + Glycerol 3-phosphate → CMP + H+ + Phosphatidylglycerophosphate (dioctadec-11-enoyl, n-C18:1) in the cytosol. Phosphatidylglycerol synthase (n-C18:1) (EC 2.7.8.5), encoded by 748224.3.peg.254.
- H2O + Phosphatidylglycerophosphate (dioctadec-11-enoyl, n-C18:1) → Phosphatidylglycerol (dioctadec-11-enoyl, n-C18:1) + phosphate in the cytosol. phosphatidylglycerol phosphate phosphatase (n-C18:1) (EC 3.1.3.27), encoded by 748224.3.peg.1963.
- 1-octadec-11-enoyl-sn-glycerol 3-phosphate + H2O → Glycerol 3-phosphate + H+ + octadecenoate (n-C18:1) in the cytosol. Lysophospholipase L1 (2-acylglycerophosphotidate, n-C18:1) (EC 3.1.1.5), encoded by 748224.3.peg.506.
- fa4coa,Anteiso-C15:0 CoA Anteisopentadecanoyl-CoA + Glycerol 3-phosphate + H+ → 1-anteisopentadecanoyl-sn-glycerol 3-phosphate (12-methyl-tetradecanoyl, anteiso-C15) + CoA in the cytosol. anteisopentadecanoyl-glycerol-3-phosphate O-acyltransferase (EC 2.3.1.15), encoded by 748224.3.peg.1894 and 748224.3.peg.2056.
- 1-anteisopentadecanoyl-sn-glycerol 3-phosphate (12-methyl-tetradecanoyl, anteiso-C15) + fa4coa,Anteiso-C15:0 CoA Anteisopentadecanoyl-CoA → CoA + H+ + 1,2-dianteisopentadecanoyl-sn-glycerol 3-phosphate (12-methyl-tetradecanoyl, anteiso-C15) in the cytosol. anteisopentadecanoyl-1-acylglycerol-3-phosphate O-acyltransferase (EC 2.3.1.51), encoded by 748224.3.peg.1632 or 748224.3.peg.2014.
- CTP + H+ + 1,2-dianteisopentadecanoyl-sn-glycerol 3-phosphate (12-methyl-tetradecanoyl, anteiso-C15) → CDP-1,2-dianteisopentadecanoylglycerol (12-methyl-tetradecanoyl, anteiso-C15) + Diphosphate in the cytosol. anteisopentadecanoyl-phosphatidate cytidylyltransferase (EC 2.7.7.41), encoded by 748224.3.peg.2456.
- CDP-1,2-dianteisopentadecanoylglycerol (12-methyl-tetradecanoyl, anteiso-C15) + Glycerol 3-phosphate → CMP + H+ + Phosphatidylglycerophosphate (12-methyl-tetradecanoyl, anteiso-C15) in the cytosol. anteisopentadecanoyl-CDPdiacylglycerolsn-glycerol-3-phosphate 3-phosphatidyltransferase (EC 2.7.8.5), encoded by 748224.3.peg.254.
- H2O + Phosphatidylglycerophosphate (12-methyl-tetradecanoyl, anteiso-C15) → Phosphatidylglycerol (12-methyl-tetradecanoyl, anteiso-C15) + phosphate in the cytosol. anteisopentadecanoyl-Phosphatidylglycerophosphate phosphohydrolase (EC 3.1.3.27), encoded by 748224.3.peg.1963.
- fa12coa,Anteiso-C17:0 CoA Anteisoheptadecanoyl-CoA + Glycerol 3-phosphate → 1-anteisoheptadecanoyl-sn-glycerol 3-phosphate (14-methyl-hexadecanoyl, anteiso-C17) + CoA in the cytosol. anteisoheptadecanoyl-glycerol-3-phosphate O-acyltransferase (EC 2.3.1.15), encoded by 748224.3.peg.1894 and 748224.3.peg.2056.
- 1-anteisoheptadecanoyl-sn-glycerol 3-phosphate (14-methyl-hexadecanoyl, anteiso-C17) + fa12coa,Anteiso-C17:0 CoA Anteisoheptadecanoyl-CoA → CoA + 1,2-dianteisoheptadecanoyl-sn-glycerol 3-phosphate (14-methyl-hexadecanoyl, anteiso-C17) in the cytosol. anteisoheptadecanoyl-1-acylglycerol-3-phosphate O-acyltransferase (EC 2.3.1.51), encoded by 748224.3.peg.1632 or 748224.3.peg.2014.
- CTP + H+ + 1,2-dianteisoheptadecanoyl-sn-glycerol 3-phosphate (14-methyl-hexadecanoyl, anteiso-C17) → CDP-1,2-dianteisoheptadecanoylglycerol (14-methyl-hexadecanoyl, anteiso-C17) + Diphosphate in the cytosol. anteisoheptadecanoyl-phosphatidate cytidylyltransferase (EC 2.7.7.41), encoded by 748224.3.peg.2456.
- CDP-1,2-dianteisoheptadecanoylglycerol (14-methyl-hexadecanoyl, anteiso-C17) + Glycerol 3-phosphate → CMP + H+ + Phosphatidylglycerophosphate (14-methyl-hexadecanoyl, anteiso-C17) in the cytosol. anteisoheptadecanoyl-CDPdiacylglycerolsn-glycerol-3-phosphate 3-phosphatidyltransferase (EC 2.7.8.5), encoded by 748224.3.peg.254.
- H2O + Phosphatidylglycerophosphate (14-methyl-hexadecanoyl, anteiso-C17) → Phosphatidylglycerol (14-methyl-hexadecanoyl, anteiso-C17) + phosphate in the cytosol. anteisoheptadecanoyl-Phosphatidylglycerophosphate phosphohydrolase (EC 3.1.3.27), encoded by 748224.3.peg.1963.
- Glycerol 3-phosphate + H+ + fa1coa,Iso-C14:0 CoA Isotetradecanoyl-CoA → 1-isotetradecanoyl-sn-glycerol 3-phosphate (12-methyl-tridecanoyl, iso-C14) + CoA in the cytosol. isotetradecanoyl-glycerol-3-phosphate O-acyltransferase (EC 2.3.1.15), encoded by 748224.3.peg.1894 and 748224.3.peg.2056.
- 1-isotetradecanoyl-sn-glycerol 3-phosphate (12-methyl-tridecanoyl, iso-C14) + fa1coa,Iso-C14:0 CoA Isotetradecanoyl-CoA → CoA + H+ + 1,2-diisotetradecanoyl-sn-glycerol 3-phosphate (12-methyl-tridecanoyl, iso-C14) in the cytosol. isotetradecanoyl-1-acylglycerol-3-phosphate O-acyltransferase (EC 2.3.1.51), encoded by 748224.3.peg.1632 or 748224.3.peg.2014.
- CTP + H+ + 1,2-diisotetradecanoyl-sn-glycerol 3-phosphate (12-methyl-tridecanoyl, iso-C14) → CDP-1,2-diisotetradecanoylglycerol (12-methyl-tridecanoyl, iso-C14) + Diphosphate in the cytosol. isotetradecanoyl-phosphatidate cytidylyltransferase (EC 2.7.7.41), encoded by 748224.3.peg.2456.
- CDP-1,2-diisotetradecanoylglycerol (12-methyl-tridecanoyl, iso-C14) + Glycerol 3-phosphate → CMP + H+ + Phosphatidylglycerophosphate (12-methyltridecanoyl, iso-C14) in the cytosol. isotetradecanoyl-CDPdiacylglycerolsn-glycerol-3-phosphate 3-phosphatidyltransferase (EC 2.7.8.5), encoded by 748224.3.peg.254.
- H2O + Phosphatidylglycerophosphate (12-methyltridecanoyl, iso-C14) → Phosphatidylglycerol (12-methyltridecanoyl, iso-C14) + phosphate in the cytosol. isotetradecanoyl-Phosphatidylglycerophosphate phosphohydrolase (EC 3.1.3.27), encoded by 748224.3.peg.1963.
- Glycerol 3-phosphate + H+ + fa3coa,Iso-C15:0 CoA Isopentadecanoyl-CoA → 1-isopentadecanoyl-sn-glycerol 3-phosphate (13-methyl-tetradecanoyl, iso-C15) + CoA in the cytosol. isopentadecanoyl-glycerol-3-phosphate O-acyltransferase (EC 2.3.1.15), encoded by 748224.3.peg.1894 and 748224.3.peg.2056.
- 1-isopentadecanoyl-sn-glycerol 3-phosphate (13-methyl-tetradecanoyl, iso-C15) + fa3coa,Iso-C15:0 CoA Isopentadecanoyl-CoA → CoA + H+ + 1,2-diisopentadecanoyl-sn-glycerol 3-phosphate (13-methyl-tetradecanoyl, iso-C15) in the cytosol. isopentadecanoyl-1-acylglycerol-3-phosphate O-acyltransferase (EC 2.3.1.51), encoded by 748224.3.peg.1632 or 748224.3.peg.2014.
- CTP + H+ + 1,2-diisopentadecanoyl-sn-glycerol 3-phosphate (13-methyl-tetradecanoyl, iso-C15) → CDP-1,2-diisopentadecanoylglycerol (13-methyl-tetradecanoyl, iso-C15) + Diphosphate in the cytosol. isopentadecanoyl-phosphatidate cytidylyltransferase (EC 2.7.7.41), encoded by 748224.3.peg.2456.
- CDP-1,2-diisopentadecanoylglycerol (13-methyl-tetradecanoyl, iso-C15) + Glycerol 3-phosphate → CMP + H+ + Phosphatidylglycerophosphate (13-methyltetradecanoyl, iso-C15) in the cytosol. isopentadecanoyl-CDPdiacylglycerolsn-glycerol-3-phosphate 3-phosphatidyltransferase (EC 2.7.8.5), encoded by 748224.3.peg.254.
- H2O + Phosphatidylglycerophosphate (13-methyltetradecanoyl, iso-C15) → Phosphatidylglycerol (13-methyltetradecanoyl, iso-C15) + phosphate in the cytosol. isopentadecanoyl-Phosphatidylglycerophosphate phosphohydrolase (EC 3.1.3.27), encoded by 748224.3.peg.1963.
- Glycerol 3-phosphate + H+ + fa6coa,Iso-C16:0 CoA Isohexadecanoyl-CoA → 1-isohexadecanoyl-sn-glycerol 3-phosphate (14-methyl-pentadecanoyl, iso-C16) + CoA in the cytosol. isohexadecanoyl-glycerol-3-phosphate O-acyltransferase (EC 2.3.1.15), encoded by 748224.3.peg.1894 and 748224.3.peg.2056.
- 1-isohexadecanoyl-sn-glycerol 3-phosphate (14-methyl-pentadecanoyl, iso-C16) + fa6coa,Iso-C16:0 CoA Isohexadecanoyl-CoA → CoA + H+ + 1,2-diisohexadecanoyl-sn-glycerol 3-phosphate (14-methyl-pentadecanoyl, iso-C16) in the cytosol. isohexadecanoyl-1-acylglycerol-3-phosphate O-acyltransferase (EC 2.3.1.51), encoded by 748224.3.peg.1632 or 748224.3.peg.2014.
- CTP + H+ + 1,2-diisohexadecanoyl-sn-glycerol 3-phosphate (14-methyl-pentadecanoyl, iso-C16) → CDP-1,2-diisohexadecanoylglycerol (14-methyl-pentadecanoyl, iso-C16) + Diphosphate in the cytosol. isohexadecanoyl-phosphatidate cytidylyltransferase (EC 2.7.7.41), encoded by 748224.3.peg.2456.
- CDP-1,2-diisohexadecanoylglycerol (14-methyl-pentadecanoyl, iso-C16) + Glycerol 3-phosphate → CMP + H+ + Phosphatidylglycerophosphate (14-methylpentadecanoyl, iso-C16) in the cytosol. isohexadecanoyl-CDPdiacylglycerolsn-glycerol-3-phosphate 3-phosphatidyltransferase (EC 2.7.8.5), encoded by 748224.3.peg.254.
- H2O + Phosphatidylglycerophosphate (14-methylpentadecanoyl, iso-C16) → Phosphatidylglycerol (14-methylpentadecanoyl, iso-C16) + phosphate in the cytosol. isohexadecanoyl-Phosphatidylglycerophosphate phosphohydrolase (EC 3.1.3.27), encoded by 748224.3.peg.1963.
- Glycerol 3-phosphate + fa11coa, Iso-C17:0 CoA Isoheptadecanoyl-CoA → 1-isoheptadecanoyl-sn-glycerol 3-phosphate (15-methyl-hexadecanoyl, iso-C17) + CoA in the cytosol. isoheptadecanoyl-glycerol-3-phosphate O-acyltransferase (EC 2.3.1.15), encoded by 748224.3.peg.1894 and 748224.3.peg.2056.
- 1-isoheptadecanoyl-sn-glycerol 3-phosphate (15-methyl-hexadecanoyl, iso-C17) + fa11coa, Iso-C17:0 CoA Isoheptadecanoyl-CoA → CoA + 1,2-diisoheptadecanoyl-sn-glycerol 3-phosphate (15-methyl-hexadecanoyl, iso-C17) in the cytosol. isoheptadecanoyl-1-acylglycerol-3-phosphate O-acyltransferase (EC 2.3.1.51), encoded by 748224.3.peg.1632 or 748224.3.peg.2014.
- CTP + H+ + 1,2-diisoheptadecanoyl-sn-glycerol 3-phosphate (15-methyl-hexadecanoyl, iso-C17) → CDP-1,2-diisoheptadecanoylglycerol (15-methyl-hexadecanoyl, iso-C17) + Diphosphate in the cytosol. isoheptadecanoyl-phosphatidate cytidylyltransferase (EC 2.7.7.41), encoded by 748224.3.peg.2456.
- CDP-1,2-diisoheptadecanoylglycerol (15-methyl-hexadecanoyl, iso-C17) + Glycerol 3-phosphate → CMP + H+ + Phosphatidylglycerophosphate (15-methyl-hexadecanoyl, iso-C17) in the cytosol. isoheptadecanoyl-CDPdiacylglycerolsn-glycerol-3-phosphate 3-phosphatidyltransferase (EC 2.7.8.5), encoded by 748224.3.peg.254.
- H2O + Phosphatidylglycerophosphate (15-methyl-hexadecanoyl, iso-C17) → Phosphatidylglycerol (15-methyl-hexadecanoyl, iso-C17) + phosphate in the cytosol. isoheptadecanoyl-Phosphatidylglycerophosphate phosphohydrolase (EC 3.1.3.27), encoded by 748224.3.peg.1963.
- CTP + Glycerol 3-phosphate + H+ → CDPglycerol + Diphosphate in the cytosol. glycerol-3-phosphate cytidylyltransferase (EC 2.7.7.39), encoded by 748224.3.peg.203 and 748224.3.peg.204.
- Glycerol 3-phosphate + NAD+ ⇌ Dihydroxyacetone phosphate + H+ + NADH in the cytosol. Glycerol-3-Phosphate Dehydrogenase (NAD) (EC 1.1.1.94), encoded by 748224.3.peg.1989.
- Dihydroxyacetone phosphate + H2O → glycerone + phosphate in the cytosol. Alkaline Phosphatase (EC 3.1.3.1), encoded by 748224.3.peg.1817.
- Glycerol 3-phosphate + NADP+ → Dihydroxyacetone phosphate + H+ + NADPH in the cytosol. glycerol-3-phosphate dehydrogenase (NADP) (EC 1.1.1.94), encoded by 748224.3.peg.1989.
- sn-Glycero-3-phosphocholine + H2O → Choline + Glycerol 3-phosphate + H+ in the cytosol. Glycerophosphodiester Phosphodiesterase (Glycerophosphocholine) (EC 3.1.4.2, 3.1.4.46), encoded by 748224.3.peg.1806 or 748224.3.peg.813.
- 1-Acyl-sn-glycero-3-phosphoethanolamine (n-C12:0) + H2O → laurate + sn-Glycero-3-phosphoethanolamine + H+ in the cytosol. Lysophospholipase L1 (2-acylglycerophosphoethanolamine, n-C12:0) (EC 3.1.1.5), encoded by 748224.3.peg.506.
- sn-Glycero-3-phosphoethanolamine + H2O → Ethanolamine + Glycerol 3-phosphate + H+ in the cytosol. Glycerophosphodiester phosphodiesterase (Glycerophosphoethanolamine) (EC 3.1.4.46), encoded by 748224.3.peg.1806 or 748224.3.peg.813.
- 1-Acyl-sn-glycero-3-phosphoethanolamine (n-C14:0) + H2O → sn-Glycero-3-phosphoethanolamine + H+ + tetradecanoate (n-C14:0) in the cytosol. Lysophospholipase L1 (2-acylglycerophosphoethanolamine, n-C14:0) (EC 3.1.1.5), encoded by 748224.3.peg.506.
- 1-Acyl-sn-glycero-3-phosphoethanolamine (n-C14:1) + H2O → sn-Glycero-3-phosphoethanolamine + H+ + tetradecenoate (n-C14:1) in the cytosol. Lysophospholipase L1 (2-acylglycerophosphoethanolamine, n-C14:1) (EC 3.1.1.5), encoded by 748224.3.peg.506.
- 1-Acyl-sn-glycero-3-phosphoethanolamine (n-C16:0) + H2O → sn-Glycero-3-phosphoethanolamine + H+ + Hexadecanoate (n-C16:0) in the cytosol. Lysophospholipase L1 (2-acylglycerophosphoethanolamine, n-C16:0) (EC 3.1.1.5), encoded by 748224.3.peg.506.
- 1-Acyl-sn-glycero-3-phosphoethanolamine (n-C16:1) + H2O → sn-Glycero-3-phosphoethanolamine + H+ + Hexadecenoate (n-C16:1) in the cytosol. Lysophospholipase L1 (2-acylglycerophosphoethanolamine, n-C16:1) (EC 3.1.1.5), encoded by 748224.3.peg.506.
- 1-Acyl-sn-glycero-3-phosphoethanolamine (n-C18:0) + H2O → sn-Glycero-3-phosphoethanolamine + H+ + octadecanoate (n-C18:0) in the cytosol. Lysophospholipase L1 (2-acylglycerophosphoethanolamine, n-C18:0) (EC 3.1.1.5), encoded by 748224.3.peg.506.
- 1-Acyl-sn-glycero-3-phosphoethanolamine (n-C18:1) + H2O → sn-Glycero-3-phosphoethanolamine + H+ + octadecenoate (n-C18:1) in the cytosol. Lysophospholipase L1 (2-acylglycerophosphoethanolamine, n-C18:1) (EC 3.1.1.5), encoded by 748224.3.peg.506.
- 1-Acyl-sn-glycero-3-phosphoglycerol (n-C12:0) + H2O → laurate + Glycerophosphoglycerol + H+ in the cytosol. Lysophospholipase L1 (2-acylglycerophosphoglycerol, n-C12:0) (EC 3.1.1.5), encoded by 748224.3.peg.506.
- Glycerophosphoglycerol + H2O → Glycerol 3-phosphate + Glycerol + H+ in the cytosol. Glycerophosphodiester phosphodiesterase (Glycerophosphoglycerol) (EC 3.1.4.46), encoded by 748224.3.peg.1806 or 748224.3.peg.813.
- 1-Acyl-sn-glycero-3-phosphoglycerol (n-C14:0) + H2O → Glycerophosphoglycerol + H+ + tetradecanoate (n-C14:0) in the cytosol. Lysophospholipase L1 (2-acylglycerophosphoglycerol, n-C14:0) (EC 3.1.1.5), encoded by 748224.3.peg.506.
- 1-Acyl-sn-glycero-3-phosphoglycerol (n-C14:1) + H2O → Glycerophosphoglycerol + H+ + tetradecenoate (n-C14:1) in the cytosol. Lysophospholipase L1 (2-acylglycerophosphoglycerol, n-C14:1) (EC 3.1.1.5), encoded by 748224.3.peg.506.
- 1-Acyl-sn-glycero-3-phosphoglycerol (n-C16:0) + H2O → Glycerophosphoglycerol + H+ + Hexadecanoate (n-C16:0) in the cytosol. Lysophospholipase L1 (2-acylglycerophosphoglycerol, n-C16:0) (EC 3.1.1.5), encoded by 748224.3.peg.506.
- 1-Acyl-sn-glycero-3-phosphoglycerol (n-C16:1) + H2O → Glycerophosphoglycerol + H+ + Hexadecenoate (n-C16:1) in the cytosol. Lysophospholipase L1 (2-acylglycerophosphoglycerol, n-C16:1) (EC 3.1.1.5), encoded by 748224.3.peg.506.
- 1-Acyl-sn-glycero-3-phosphoglycerol (n-C18:0) + H2O → Glycerophosphoglycerol + H+ + octadecanoate (n-C18:0) in the cytosol. Lysophospholipase L1 (2-acylglycerophosphoglycerol, n-C18:0) (EC 3.1.1.5), encoded by 748224.3.peg.506.
- 1-Acyl-sn-glycero-3-phosphoglycerol (n-C18:1) + H2O → Glycerophosphoglycerol + H+ + octadecenoate (n-C18:1) in the cytosol. Lysophospholipase L1 (2-acylglycerophosphoglycerol, n-C18:1) (EC 3.1.1.5), encoded by 748224.3.peg.506.
- 2-dodecanoyl-sn-glycerol 3-phosphate + H2O → laurate + Glycerol 3-phosphate + 2 H+ in the cytosol. Lysophospholipase L2 (2-acylglycerophosphotidate, n-C12:0) (EC 3.1.1.5), encoded by 748224.3.peg.506.
- 2-tetradecanoyl-sn-glycerol 3-phosphate + H2O → Glycerol 3-phosphate + 2 H+ + tetradecanoate (n-C14:0) in the cytosol. Lysophospholipase L2 (2-acylglycerophosphotidate, n-C14:0) (EC 3.1.1.5), encoded by 748224.3.peg.506.
- 2-tetradec-7-enoyl-sn-glycerol 3-phosphate + H2O → Glycerol 3-phosphate + 2 H+ + tetradecenoate (n-C14:1) in the cytosol. Lysophospholipase L2 (2-acylglycerophosphotidate, n-C14:1) (EC 3.1.1.5), encoded by 748224.3.peg.506.
- 2-hexadecanoyl-sn-glycerol 3-phosphate + H2O → Glycerol 3-phosphate + 2 H+ + Hexadecanoate (n-C16:0) in the cytosol. Lysophospholipase L2 (2-acylglycerophosphotidate, n-C16:0) (EC 3.1.1.5), encoded by 748224.3.peg.506.
- 2-hexadec-9-enoyl-sn-glycerol 3-phosphate + H2O → Glycerol 3-phosphate + 2 H+ + Hexadecenoate (n-C16:1) in the cytosol. Lysophospholipase L2 (2-acylglycerophosphotidate, n-C16:1) (EC 3.1.1.5), encoded by 748224.3.peg.506.
- 2-octadecanoyl-sn-glycerol 3-phosphate + H2O → Glycerol 3-phosphate + 2 H+ + octadecanoate (n-C18:0) in the cytosol. Lysophospholipase L2 (2-acylglycerophosphotidate, n-C18:0) (EC 3.1.1.5), encoded by 748224.3.peg.506.
- 2-octadec-11-enoyl-sn-glycerol 3-phosphate + H2O → Glycerol 3-phosphate + 2 H+ + octadecenoate (n-C18:1) in the cytosol. Lysophospholipase L2 (2-acylglycerophosphotidate, n-C18:1) (EC 3.1.1.5), encoded by 748224.3.peg.506.
- 2-Acyl-sn-glycero-3-phosphoethanolamine (n-C12:0) + H2O → laurate + sn-Glycero-3-phosphoethanolamine + H+ in the cytosol. Lysophospholipase L2 (2-acylglycerophosphoethanolamine, n-C12:0) (EC 3.1.1.5), encoded by 748224.3.peg.506.
- 2-Acyl-sn-glycero-3-phosphoethanolamine (n-C14:0) + H2O → sn-Glycero-3-phosphoethanolamine + H+ + tetradecanoate (n-C14:0) in the cytosol. Lysophospholipase L2 (2-acylglycerophosphoethanolamine, n-C14:0) (EC 3.1.1.5), encoded by 748224.3.peg.506.
- 2-Acyl-sn-glycero-3-phosphoethanolamine (n-C14:1) + H2O → sn-Glycero-3-phosphoethanolamine + H+ + tetradecenoate (n-C14:1) in the cytosol. Lysophospholipase L2 (2-acylglycerophosphoethanolamine, n-C14:1) (EC 3.1.1.5), encoded by 748224.3.peg.506.
- 2-Acyl-sn-glycero-3-phosphoethanolamine (n-C16:0) + H2O → sn-Glycero-3-phosphoethanolamine + H+ + Hexadecanoate (n-C16:0) in the cytosol. Lysophospholipase L2 (2-acylglycerophosphoethanolamine, n-C16:0) (EC 3.1.1.5), encoded by 748224.3.peg.506.
- 2-Acyl-sn-glycero-3-phosphoethanolamine (n-C16:1) + H2O → sn-Glycero-3-phosphoethanolamine + H+ + Hexadecenoate (n-C16:1) in the cytosol. Lysophospholipase L2 (2-acylglycerophosphoethanolamine, n-C16:1) (EC 3.1.1.5), encoded by 748224.3.peg.506.
- 2-Acyl-sn-glycero-3-phosphoethanolamine (n-C18:0) + H2O → sn-Glycero-3-phosphoethanolamine + H+ + octadecanoate (n-C18:0) in the cytosol. Lysophospholipase L2 (2-acylglycerophosphoethanolamine, n-C18:0) (EC 3.1.1.5), encoded by 748224.3.peg.506.
- 2-Acyl-sn-glycero-3-phosphoethanolamine (n-C18:1) + H2O → sn-Glycero-3-phosphoethanolamine + H+ + octadecenoate (n-C18:1) in the cytosol. Lysophospholipase L2 (2-acylglycerophosphoethanolamine, n-C18:1) (EC 3.1.1.5), encoded by 748224.3.peg.506.
- 2-Acyl-sn-glycero-3-phosphoglycerol (n-C12:0) + H2O → laurate + Glycerophosphoglycerol + H+ in the cytosol. Lysophospholipase L2 (2-acylglycerophosphoglycerol, n-C12:0) (EC 3.1.1.5), encoded by 748224.3.peg.506.
- 2-Acyl-sn-glycero-3-phosphoglycerol (n-C14:0) + H2O → Glycerophosphoglycerol + H+ + tetradecanoate (n-C14:0) in the cytosol. Lysophospholipase L2 (2-acylglycerophosphoglycerol, n-C14:0) (EC 3.1.1.5), encoded by 748224.3.peg.506.
- 2-Acyl-sn-glycero-3-phosphoglycerol (n-C14:1) + H2O → Glycerophosphoglycerol + H+ + tetradecenoate (n-C14:1) in the cytosol. Lysophospholipase L2 (2-acylglycerophosphoglycerol, n-C14:1) (EC 3.1.1.5), encoded by 748224.3.peg.506.
- 2-Acyl-sn-glycero-3-phosphoglycerol (n-C16:0) + H2O → Glycerophosphoglycerol + H+ + Hexadecanoate (n-C16:0) in the cytosol. Lysophospholipase L2 (2-acylglycerophosphoglycerol, n-C16:0) (EC 3.1.1.5), encoded by 748224.3.peg.506.
- 2-Acyl-sn-glycero-3-phosphoglycerol (n-C16:1) + H2O → Glycerophosphoglycerol + H+ + Hexadecenoate (n-C16:1) in the cytosol. Lysophospholipase L2 (2-acylglycerophosphoglycerol, n-C16:1) (EC 3.1.1.5), encoded by 748224.3.peg.506.
- 2-Acyl-sn-glycero-3-phosphoglycerol (n-C18:0) + H2O → Glycerophosphoglycerol + H+ + octadecanoate (n-C18:0) in the cytosol. Lysophospholipase L2 (2-acylglycerophosphoglycerol, n-C18:0) (EC 3.1.1.5), encoded by 748224.3.peg.506.
- 2-Acyl-sn-glycero-3-phosphoglycerol (n-C18:1) + H2O → Glycerophosphoglycerol + H+ + octadecenoate (n-C18:1) in the cytosol. Lysophospholipase L2 (2-acylglycerophosphoglycerol, n-C18:1) (EC 3.1.1.5), encoded by 748224.3.peg.506.

Genes: 748224.3.peg.660, 748224.3.peg.1632, 748224.3.peg.2014, 748224.3.peg.1817, 748224.3.peg.2667, 748224.3.peg.308, 748224.3.peg.516, 748224.3.peg.2456, 748224.3.peg.1894, 748224.3.peg.2056, 748224.3.peg.203, 748224.3.peg.204, 748224.3.peg.1989, 748224.3.peg.1679, 748224.3.peg.1806, 748224.3.peg.813, 748224.3.peg.506, 748224.3.peg.1963, 748224.3.peg.254